5-phospho-alpha-D-ribose 1-diphosphate biosynthesis in Rhodococcus maanshanensis

Class: Metabolic intermediate biosynthesis. Proteins placed by automatic annotation (unreviewed entries).

Sub-pathway: 5-phospho-alpha-D-ribose 1-diphosphate from D-ribose 5-phosphate (route I)
Step 1 of 1: ribose-phosphate diphosphokinase (EC 2.7.6.1). Genes: prs (SAMN05444583_10648, A0A1H7ML30)
  D-ribose 5-phosphate + ATP = 5-phospho-alpha-D-ribose 1-diphosphate + AMP + H(+) [RHEA:15609]
